EMBL GEMs Nocardia nova SH22a: Folate Metabolism
Organism: Nocardia nova SH22a
17 reactions and 16 genes.
The model file names no subsystems; reactions are grouped by the subsystem or pathway that their identifiers have in BiGG, VMH, KEGG or MetaCyc, so a group may be only a fragment of its pathway.

reaction | equation | compartment | EC | gene rule | PMID
GCALDD: Glycolaldehyde dehydrogenase | Glycolaldehyde + H2O + NAD+ => Glycolate + 2 H+ + NADH | cytosol | 1.2.1.21 | WP_025350586.1 or WP_025352251.1 or WP_025352380.1 or WP_038552964.1 | -
HPPK: 2-amino-4-hydroxy-6-hydroxymethyldihydropteridine diphosphokinase | ATP + 2 Amino 4 hydroxy 6 hydroxymethyl 7 8 dihydropteridine => AMP + H+ + 2 Amino 4 hydroxy 6 hydroxymethyl 7 8 dihydropteridine diphosphate | cytosol | - | WP_025346778.1 | -
FOLD3: Dihydropteroate synthase | 4-Aminobenzoate + 2 Amino 4 hydroxy 6 hydroxymethyl 7 8 dihydropteridine diphosphate => Dihydropteroate + Diphosphate | cytosol | 2.5.1.15 | WP_025346776.1 or WP_025352534.1 | -
DHFOR2: Dihydrofolate reductase | 7,8-Dihydrofolate + NADP+ <=> NADPH + Folate | cytosol | - | - | -
FOLR2: Folate reductase | NADPH + Folate => 7,8-Dihydrofolate + NADP+ | cytosol | 1.5.1.3 | WP_025352895.1 | -
FOMETRi: Aminomethyltransferase | 5-Formyltetrahydrofolate + H+ => H2O + 5,10-Methenyltetrahydrofolate | cytosol | 2.1.2.10 | WP_025348559.1 | -
MTHFC: Methenyltetrahydrofolate cyclohydrolase | H2O + 5,10-Methenyltetrahydrofolate <=> 10-Formyltetrahydrofolate + H+ | cytosol | 3.5.4.9 | WP_025349507.1 or WP_025349509.1 | -
FTHFD: Formyltetrahydrofolate deformylase | 10-Formyltetrahydrofolate + H2O => Formate + H+ + 5,6,7,8-Tetrahydrofolate | cytosol | 3.5.1.10 | WP_025353118.1 | -
FTHFLi: Formate-tetrahydrofolate ligase | ATP + Formate + 5,6,7,8-Tetrahydrofolate => 10-Formyltetrahydrofolate + ADP + Phosphate | cytosol | 6.3.4.3 | WP_025349507.1 | -
GLYCL: Glycine Cleavage System | Glycine + NAD+ + 5,6,7,8-Tetrahydrofolate => CO2 + 5,10-Methylenetetrahydrofolate + NADH + Ammonium | cytosol | 2.1.2.10 | WP_025349418.1 | -
MTHFD: Methylenetetrahydrofolate dehydrogenase (NADP) | 5,10-Methylenetetrahydrofolate + NADP+ <=> 5,10-Methenyltetrahydrofolate + NADPH | cytosol | 1.5.1.5 | WP_025349507.1 | -
THFAT: Tetrahydrofolate aminomethyltransferase | H2O + 5,10-Methenyltetrahydrofolate => 5-Formyltetrahydrofolate + H+ | cytosol | 2.1.2.10 | - | -
FTHFCL: 5 formethyltetrahydrofolate cyclo ligase | 5-Formyltetrahydrofolate + ATP => ADP + 5,10-Methenyltetrahydrofolate + Phosphate | cytosol | 6.3.3.2 | WP_025352839.1 | -
MTHFD2i: Methylenetetrahydrofolate dehydrogenase  NAD | 5,10-Methylenetetrahydrofolate + NAD+ => 5,10-Methenyltetrahydrofolate + NADH | cytosol | 1.5.1.15 | WP_025349507.1 or WP_025350142.1 | -
MTHFR2: 5,10-methylenetetrahydrofolate reductase (NADH) | 2 H+ + 5,10-Methylenetetrahydrofolate + NADH => 5-Methyltetrahydrofolate + NAD+ | cytosol | 1.5.1.20 | WP_025352365.1 | -
MTHFR2_1: 5,10-methylenetetrahydrofolate reductase (NADH) | H+ + 5,10-Methylenetetrahydrofolate + NADH => 5-Methyltetrahydrofolate + NAD+ | cytosol | 1.5.1.20 | WP_025352365.1 | -
MTHFR3: 5 10 methylenetetrahydrofolatereductase  NADPH | 2 H+ + 5,10-Methylenetetrahydrofolate + NADPH => 5-Methyltetrahydrofolate + NADP+ | cytosol | 1.5.1.20 | WP_025352365.1 | -

Genes: WP_025346776.1, WP_025352534.1, WP_025352895.1, WP_025348559.1, WP_025352839.1, WP_025353118.1, WP_025349507.1, WP_025350586.1, WP_025352251.1, WP_025352380.1, WP_038552964.1, WP_025349418.1, WP_025346778.1, WP_025349509.1, WP_025350142.1, WP_025352365.1